Mismatch repair - Weissella tructae WS08
KEGG pathway wce03430
Organism: Weissella tructae WS08 (Prokaryotes > Bacteria > Bacilli > Weissella)
The steps and any description are KEGG's general ones. This genome's genes are matched to them by orthology.
Only part of this genome's gene assignments is listed here.
Class: Genetic Information Processing > Replication and repair

[Genes]
  WS08_0599: DNA ligase [K01972; EC 6.5.1.2]
  WS08_0743: DNA-directed DNA polymerase [K02337; EC 2.7.7.7]
  WS08_0004: DNA polymerase III subunit beta [K02338; EC 2.7.7.7]
  WS08_0410: DNA polymerase III subunit delta [K02340; EC 2.7.7.7]
  WS08_1106: DnaX_1 protein [K02341; EC 2.7.7.7]
  WS08_0207: DNA polymerase III, epsilon subunit [K02342; EC 2.7.7.7]
  WS08_1112: DNA-directed DNA polymerase [K02343; EC 2.7.7.7]
  WS08_0049: Single-stranded DNA-binding protein [K03111]
  WS08_0914: DNA mismatch repair protein MutS [K03555]
  WS08_0913: DNA mismatch repair protein MutL [K03572]
  WS08_0905: Exodeoxyribonuclease 7 large subunit [K03601; EC 3.1.11.6]
  WS08_0904: Exodeoxyribonuclease 7 small subunit [K03602; EC 3.1.11.6]
  WS08_0067: DNA helicase [K03657; EC 5.6.2.4]
  WS08_0600: DNA helicase [K03657; EC 5.6.2.4]
  WS08_0790: DNA helicase [K03657; EC 5.6.2.4]
  WS08_0126: DNA polymerase III PolC-type [K03763; EC 2.7.7.7]
  WS08_0422: DNA mismatch repair protein MutS2 [K07456]
  WS08_0765: single-stranded-DNA-specific exonuclease [K07462; EC 3.1.-.-]
